Quorum sensing - Haemophilus influenzae 10810 (serotype b)
KEGG pathway hiu02024
Organism: Haemophilus influenzae 10810 (serotype b) (Prokaryotes > Bacteria > other Gammaproteobacteria > Haemophilus)
Projected from a reference pathway through KEGG orthologs, so not all of it need apply to this organism.
Class: Cellular Processes > Cellular community - prokaryotes

Interactions and regulation (reference wiring, genes placed by orthology):
* HIB_18840 [qseC] activates HIB_18850 [qseB] by phosphorylation.
* HIB_06200 [luxS] is linked to R-THMF (relation type not given).

Genes:
* HIB_06200: S-ribosylhomocysteinase [K07173; EC 4.4.1.21]
* HIB_05220: host factor-I protein Hfq [K03666]
* HIB_15570: component I of anthranilate synthase [K01657; EC 4.1.3.27]
* HIB_15580: anthranilate synthase component II [K01658; EC 4.1.3.27]
* HIB_17050: 3-deoxy-D-arabino-heptulosonate-7-phosphat e synthase, phenylalanine repressible [K01626; EC 2.5.1.54]
* HIB_18840: sensory histidine kinase in two-component regulatory system with QseB [K07645; EC 2.7.13.3]
* HIB_18850: DNA-binding response regulator in two-component regulatory system with QseC [K07666]
* HIB_00020: putative long-chain-fatty-acid--CoA ligase [K01897; EC 6.2.1.3]
* HIB_05010: acyl-CoA synthetase (long-chain-fatty-acid--CoA ligase) [K01897; EC 6.2.1.3]
* HIB_10960: DNA-binding transcriptional dual regulator [K10914]
* HIB_02640: GTP cyclohydrolase II [K01497; EC 3.5.4.25]
* HIB_10820: fused diaminohydroxyphosphoribosylaminopyrimidine deaminase and 5-amino-6-(5-phosphoribosylamino) uracil reductase [K11752; EC 3.5.4.26, 1.1.1.193]
* HIB_12830: oligopeptide transporter subunit [K15580]
* HIB_12820: oligopeptide transporter subunit [K15581]
* HIB_12810: oligopeptide transporter subunit [K15582]
* HIB_12800: oligopeptide transporter subunit [K15583]
* HIB_12790: oligopeptide transporter subunit [K10823]
* HIB_02650: putative ABC-type oligopeptide transport system, periplasmic component [K02035]
* HIB_11400: cytoplasmic insertase into membrane protein, Sec system [K03217]
* HIB_08470: preprotein translocase membrane subunit [K03073]
* HIB_05540: preprotein translocase membrane subunit [K03075]
* HIB_09300: preprotein translocase membrane subunit [K03076]
* HIB_02940: SecYEG protein translocase auxillary subunit [K03210]
* HIB_10410: preprotein translocase subunit, ATPase [K03070; EC 7.4.2.8]
* HIB_08990: cell division protein FtsY [K03110]
* HIB_08750: protein export chaperone [K03071]
* HIB_01640: Signal Recognition Particle (SRP) component with 4.5S RNA (ffs) [K03106; EC 3.6.5.4]
